A KEGG organism pathway
Organism: Triplophysa dalaica (Eukaryotes > Animals > Fishes > Cypriniformes)
The steps and any description are KEGG's general ones. This genome's genes are matched to them by orthology.

## Reaction sequence 1
1) L-Lysine => N6-(L-1,3-Dicarboxypropyl)-L-lysine. N6-(L-1,3-Dicarboxypropyl)-L-lysine + NADP+ + H2O <=> L-Lysine + 2-Oxoglutarate + NADPH + H+ (R00716, EC 1.5.1.8). Catalysed by alpha-aminoadipic semialdehyde synthase: aass (130413823).
2) N6-(L-1,3-Dicarboxypropyl)-L-lysine <=> L-2-Aminoadipate 6-semialdehyde. N6-(L-1,3-Dicarboxypropyl)-L-lysine + NAD+ + H2O <=> L-Glutamate + L-2-Aminoadipate 6-semialdehyde + NADH + H+ (R02313, EC 1.5.1.9). Catalysed by alpha-aminoadipic semialdehyde synthase: aass.
3) L-2-Aminoadipate 6-semialdehyde => L-2-Aminoadipate. L-2-Aminoadipate 6-semialdehyde + NAD+ + H2O <=> L-2-Aminoadipate + NADH + H+ (R03102, EC 1.2.1.31). Catalysed by aldehyde dehydrogenase family 7 member A1: aldh7a1 (130411734). Alternatively: L-2-Aminoadipate 6-semialdehyde + NADP+ + H2O <=> L-2-Aminoadipate + NADPH + H+ (R03103, EC 1.2.1.31). Catalysed by aldehyde dehydrogenase family 7 member A1: aldh7a1.
4) L-2-Aminoadipate <=> 2-Oxoadipate. L-2-Aminoadipate + 2-Oxoglutarate <=> 2-Oxoadipate + L-Glutamate (R01939, EC 2.6.1.39). Catalysed by kynurenine/2-aminoadipate aminotransferase: aadat (130429551).
5) 2-Oxoadipate + Enzyme N6-(lipoyl)lysine => [Dihydrolipoyllysine-residue succinyltransferase] S-glutaryldihydrolipoyllysine. 2-Oxoadipate + Enzyme N6-(lipoyl)lysine <=> [Dihydrolipoyllysine-residue succinyltransferase] S-glutaryldihydrolipoyllysine + CO2 (R01940, EC 1.2.4.-). Catalysed by 2-oxoadipate dehydrogenase E1 component: dhtkd1 (130414581). Alternatively: 2-Oxoadipate + Thiamin diphosphate <=> 4-Carboxy-1-hydroxybutyryl-ThPP + CO2 (R13166, EC 1.2.4.-). Catalysed by 2-oxoadipate dehydrogenase E1 component: dhtkd1. Then: 4-Carboxy-1-hydroxybutyryl-ThPP + Enzyme N6-(lipoyl)lysine <=> [Dihydrolipoyllysine-residue succinyltransferase] S-glutaryldihydrolipoyllysine + Thiamin diphosphate (R13167, EC 1.2.4.-). Catalysed by 2-oxoadipate dehydrogenase E1 component: dhtkd1.
6) [Dihydrolipoyllysine-residue succinyltransferase] S-glutaryldihydrolipoyllysine => Glutaryl-CoA. Glutaryl-CoA + Enzyme N6-(dihydrolipoyl)lysine <=> CoA + [Dihydrolipoyllysine-residue succinyltransferase] S-glutaryldihydrolipoyllysine (R02571, EC 2.3.1.61). Catalysed by 2-oxoglutarate dehydrogenase E2 component (dihydrolipoamide succinyltransferase): dlst (130437353).
- Alternative to steps 5-6: 2-Oxoadipate => Glutaryl-CoA. 2-Oxoadipate + CoA + NAD+ <=> Glutaryl-CoA + CO2 + NADH + H+ (R01933, EC 1.2.1.-). Catalysed by dihydrolipoyl dehydrogenase: dldh (130414167); 2-oxoglutarate dehydrogenase E2 component (dihydrolipoamide succinyltransferase): dlst; 2-oxoadipate dehydrogenase E1 component: dhtkd1.
7) New starting compound: Enzyme N6-(dihydrolipoyl)lysine => Enzyme N6-(lipoyl)lysine. Enzyme N6-(dihydrolipoyl)lysine + NAD+ <=> Enzyme N6-(lipoyl)lysine + NADH + H+ (R07618, EC 1.8.1.4). Catalysed by dihydrolipoyl dehydrogenase: dldh.
8) From the product of step 6: Glutaryl-CoA => Crotonoyl-CoA. Glutaryl-CoA + Electron-transferring flavoprotein <=> Crotonoyl-CoA + Reduced electron-transferring flavoprotein + CO2 (R02488, EC 1.3.8.6). Catalysed by glutaryl-CoA dehydrogenase: gcdha (130424196).
9) Crotonoyl-CoA => (S)-3-Hydroxybutanoyl-CoA. (S)-3-Hydroxybutanoyl-CoA <=> Crotonoyl-CoA + H2O (R03026, EC 4.2.1.17). Catalysed by enoyl-CoA hydratase: echs1 (130431726); enoyl-CoA hydratase / 3-hydroxyacyl-CoA dehydrogenase / 3,2-trans-enoyl-CoA isomerase: ehhadh (130427882); enoyl-CoA hydratase / long-chain 3-hydroxyacyl-CoA dehydrogenase: hadhaa (130434668), hadhab (130437285).
10) (S)-3-Hydroxybutanoyl-CoA <=> Acetoacetyl-CoA. (S)-3-Hydroxybutanoyl-CoA + NAD+ <=> Acetoacetyl-CoA + NADH + H+ (R01975, EC 1.1.1.35). Catalysed by 3-hydroxyacyl-CoA dehydrogenase: hadh (130412612); enoyl-CoA hydratase / 3-hydroxyacyl-CoA dehydrogenase / 3,2-trans-enoyl-CoA isomerase: ehhadh.

## Further reactions
- Acetoacetyl-CoA => Acetyl-CoA. 2 Acetyl-CoA <=> CoA + Acetoacetyl-CoA (R00238, EC 2.3.1.9). Catalysed by acetyl-CoA C-acetyltransferase: acat1 (130411703), acat2 (130434867).
- L-Pipecolate => (S)-2,3,4,5-Tetrahydropyridine-2-carboxylate. L-Pipecolate + Oxygen <=> (S)-2,3,4,5-Tetrahydropyridine-2-carboxylate + Hydrogen peroxide (R02204, EC 1.5.3.7). Catalysed by sarcosine oxidase / L-pipecolate oxidase: pipox (130428266).
- Protein lysine => Procollagen 5-hydroxy-L-lysine. Protein lysine + 2-Oxoglutarate + Oxygen <=> Procollagen 5-hydroxy-L-lysine + Succinate + CO2 (R03376, EC 1.14.11.4). Catalysed by procollagen-lysine,2-oxoglutarate 5-dioxygenase 1: plod1a (130440206); procollagen-lysine,2-oxoglutarate 5-dioxygenase 2: plod2 (130413212); lysyl hydroxylase/galactosyltransferase/glucosyltransferase: plod3 (130409310).
- Procollagen 5-hydroxy-L-lysine => 5-(D-Galactosyloxy)-L-lysine-procollagen. UDP-alpha-D-galactose + Procollagen 5-hydroxy-L-lysine <=> UDP + 5-(D-Galactosyloxy)-L-lysine-procollagen (R03380, EC 2.4.1.50). Catalysed by collagen beta-1,O-galactosyltransferase: cercam (130412216), colgalt1a (130426715), colgalt1b (130437300), colgalt2b (130439977); lysyl hydroxylase/galactosyltransferase/glucosyltransferase: plod3.
- L-Hydroxylysine => 5-Phosphooxy-L-lysine. GTP + L-Hydroxylysine <=> GDP + 5-Phosphooxy-L-lysine (R03378, EC 2.7.1.81). Catalysed by hydroxylysine kinase: hykk.2 (130430509).
- 5-Phosphooxy-L-lysine => L-2-Aminoadipate 6-semialdehyde. 5-Phosphooxy-L-lysine + H2O <=> L-2-Aminoadipate 6-semialdehyde + Ammonia + Orthophosphate (R10270, EC 4.2.3.134). Catalysed by 5-phosphonooxy-L-lysine phospho-lyase: phykpl (130428978).
- Protein lysine => Protein N6-methyl-L-lysine. Protein lysine + S-Adenosyl-L-methionine <=> Protein N6-methyl-L-lysine + S-Adenosyl-L-homocysteine (R03875, EC 2.1.1.354, 2.1.1.355, 2.1.1.356, 2.1.1.357, 2.1.1.359, 2.1.1.360, 2.1.1.361, 2.1.1.364, 2.1.1.367, 2.1.1.370, 2.1.1.371, 2.1.1.60). Catalysed by [histone H3]-lysine9 N-methyltransferase (ecotropic virus integration site 1 protein): mecom (130428395); [histone H3]-lysine4 N-trimethyltransferase ASH1L: ash1l (130415758); [histone H3]-lysine4 N-trimethyltransferase MLL1: kmt2a (130428963); [histone H3]-lysine4 N-trimethyltransferase MLL2: kmt2d (130409817); [histone H3]-lysine4 N-trimethyltransferase MLL3: kmt2ca (130413552), kmt2cb (130418290); [histone H3]-lysine4 N-trimethyltransferase MLL5: kmt2e (130421504); [histone H3]-lysine9 N-trimethyltransferase SUV39H: suv39h1b (130440295), suv39h1a (130440297); [histone H3]-lysine9 N-trimethyltransferase EHMT: ehmt1b (130407939), ehmt2 (130415460), ehmt1a (130418961); [histone H3]-lysine4 N-trimethyltransferase SETD1: setd1ba (130412062), setd1a (130426845), setd1bb (130440017); [histone H3]-lysine36 N-trimethyltransferase: setd2 (130432613); [histone H3]-lysine36 N-dimethyltransferase NSD2: nsd2 (130431262); [histone H3]-lysine4 N-dimethyltransferase / [histone H3]-lysine27 N-dimethyltransferase: nsd3 (130411726); [histone H3]-lysine4/36 N-trimethyltransferase SMYD: smyd1a (130418792), smyd2b (130434372), smyd3 (130437404), smyd2a (130437435), smyd1b (130440006); [histone H3]-lysine79 N-trimethyltransferase: dot1l (130429614); [histone H4]-lysine20 N-methyltransferase SETD8: kmt5aa (130411644), kmt5ab (130420150); [histone H3]-lysine27 N-trimethyltransferase EZH2: ezh2 (130413153); [histone H3]-lysine4 N-methyltransferase: setd7 (130437854); [histone H3]-lysine9 N-trimethyltransferase PRDM2: prdm2b (130410267), prdm2a (130439932); [histone H3]-lysine36 N-dimethyltransferase SETMAR: setmar (130410351); [histone H3]-lysine4 N-trimethyltransferase MLL4: kmt2ba (130415530), kmt2bb (130428110); [histone H3]-lysine36 N-dimethyltransferase NSD1: nsd1b (130408001), nsd1a (130437676); [histone H3]-lysine27 N-trimethyltransferase EZH1: ezh1 (130426412); [histone H3]-lysine9 N-trimethyltransferase SETDB2: setdb2 (130440132); calmodulin-lysine N-methyltransferase: camkmt (130432024); [histone H4]-lysine20 N-methyltransferase PRDM6: prdm6 (130440366); [histone H3]-lysine4 N-trimethyltransferase PRDM7/9: 130411270, 130411271, 130411273, prdm9 (130438626); [histone H3]-lysine9 N-methyltransferase: prdm16 (130440002).
- Protein N6-methyl-L-lysine => Protein N6,N6-dimethyl-L-lysine. S-Adenosyl-L-methionine + Protein N6-methyl-L-lysine <=> S-Adenosyl-L-homocysteine + Protein N6,N6-dimethyl-L-lysine (R04866, EC 2.1.1.354, 2.1.1.355, 2.1.1.356, 2.1.1.357, 2.1.1.359, 2.1.1.360, 2.1.1.362, 2.1.1.370, 2.1.1.371, 2.1.1.60). Catalysed by [histone H3]-lysine4 N-trimethyltransferase ASH1L: ash1l; [histone H3]-lysine4 N-trimethyltransferase MLL1: kmt2a; [histone H3]-lysine4 N-trimethyltransferase MLL2: kmt2d; [histone H3]-lysine4 N-trimethyltransferase MLL3: kmt2ca, kmt2cb; [histone H3]-lysine4 N-trimethyltransferase MLL5: kmt2e; [histone H3]-lysine9 N-trimethyltransferase SUV39H: suv39h1b, suv39h1a; [histone H3]-lysine9 N-trimethyltransferase EHMT: ehmt1b, ehmt2, ehmt1a; [histone H3]-lysine4 N-trimethyltransferase SETD1: setd1ba, setd1a, setd1bb; [histone H3]-lysine36 N-trimethyltransferase: setd2; [histone H3]-lysine36 N-dimethyltransferase NSD2: nsd2; [histone H3]-lysine4 N-dimethyltransferase / [histone H3]-lysine27 N-dimethyltransferase: nsd3; [histone H3]-lysine4/36 N-trimethyltransferase SMYD: smyd1a, smyd2b, smyd3, smyd2a, smyd1b; [histone H3]-lysine79 N-trimethyltransferase: dot1l; [histone H4]-N-methyl-L-lysine20 N-methyltransferase: kmt5c (130426382), kmt5b (130435454); [histone H3]-lysine27 N-trimethyltransferase EZH2: ezh2; [histone H3]-lysine9 N-trimethyltransferase PRDM2: prdm2b, prdm2a; [histone H3]-lysine36 N-dimethyltransferase SETMAR: setmar; [histone H3]-lysine4 N-trimethyltransferase MLL4: kmt2ba, kmt2bb; [histone H3]-lysine36 N-dimethyltransferase NSD1: nsd1b, nsd1a; [histone H3]-lysine27 N-trimethyltransferase EZH1: ezh1; [histone H3]-lysine9 N-trimethyltransferase SETDB2: setdb2; calmodulin-lysine N-methyltransferase: camkmt; [histone H3]-lysine4 N-trimethyltransferase PRDM7/9: 130411270, 130411271, 130411273, prdm9.
- Protein N6,N6-dimethyl-L-lysine => Protein N6,N6,N6-trimethyl-L-lysine. S-Adenosyl-L-methionine + Protein N6,N6-dimethyl-L-lysine <=> S-Adenosyl-L-homocysteine + Protein N6,N6,N6-trimethyl-L-lysine (R04867, EC 2.1.1.354, 2.1.1.355, 2.1.1.356, 2.1.1.359, 2.1.1.360, 2.1.1.366, 2.1.1.60). Catalysed by [histone H3]-lysine4 N-trimethyltransferase ASH1L: ash1l; [histone H3]-lysine4 N-trimethyltransferase MLL1: kmt2a; [histone H3]-lysine4 N-trimethyltransferase MLL2: kmt2d; [histone H3]-lysine4 N-trimethyltransferase MLL3: kmt2ca, kmt2cb; [histone H3]-lysine4 N-trimethyltransferase MLL5: kmt2e; [histone H3]-lysine9 N-trimethyltransferase SUV39H: suv39h1b, suv39h1a; [histone H3]-lysine9 N-trimethyltransferase EHMT: ehmt1b, ehmt2, ehmt1a; [histone H3]-N6,N6-dimethyl-lysine9 N-methyltransferase: setdb1a (130415319), setdb1b (130433287); [histone H3]-lysine4 N-trimethyltransferase SETD1: setd1ba, setd1a, setd1bb; [histone H3]-lysine36 N-trimethyltransferase: setd2; [histone H3]-lysine36 N-dimethyltransferase NSD2: nsd2; [histone H3]-lysine4 N-dimethyltransferase / [histone H3]-lysine27 N-dimethyltransferase: nsd3; [histone H3]-lysine4/36 N-trimethyltransferase SMYD: smyd1a, smyd2b, smyd3, smyd2a, smyd1b; [histone H3]-lysine79 N-trimethyltransferase: dot1l; [histone H3]-lysine27 N-trimethyltransferase EZH2: ezh2; [histone H3]-lysine9 N-trimethyltransferase PRDM2: prdm2b, prdm2a; [histone H3]-lysine4 N-trimethyltransferase MLL4: kmt2ba, kmt2bb; [histone H3]-lysine36 N-dimethyltransferase NSD1: nsd1b, nsd1a; [histone H3]-lysine27 N-trimethyltransferase EZH1: ezh1; [histone H3]-lysine9 N-trimethyltransferase SETDB2: setdb2; calmodulin-lysine N-methyltransferase: camkmt; [histone H3]-lysine4 N-trimethyltransferase PRDM7/9: 130411270, 130411271, 130411273, prdm9.
- N6,N6,N6-Trimethyl-L-lysine => (3S)-3-Hydroxy-N6,N6,N6-trimethyl-L-lysine. N6,N6,N6-Trimethyl-L-lysine + 2-Oxoglutarate + Oxygen <=> (3S)-3-Hydroxy-N6,N6,N6-trimethyl-L-lysine + Succinate + CO2 (R03451, EC 1.14.11.8). Catalysed by trimethyllysine dioxygenase: tmlhe (130408339).
- 4-Trimethylammoniobutanal => 4-Trimethylammoniobutanoate. 4-Trimethylammoniobutanal + NAD+ + H2O <=> 4-Trimethylammoniobutanoate + NADH + H+ (R03283, EC 1.2.1.3, 1.2.1.47). Catalysed by aldehyde dehydrogenase (NAD+): aldh3a2b (130408184), 130419073, aldh16a1 (130425852), aldh3a2a (130428987), aldh3a1 (130429161); aldehyde dehydrogenase family 9 member A1: aldh9a1b (130417688), aldh9a1a.1 (130439923); aldehyde dehydrogenase family 7 member A1: aldh7a1.
- 4-Trimethylammoniobutanoate => Carnitine. 4-Trimethylammoniobutanoate + 2-Oxoglutarate + Oxygen <=> Carnitine + Succinate + CO2 (R02397, EC 1.14.11.1). Catalysed by gamma-butyrobetaine dioxygenase: bbox1 (130419107).

Name of this pathway: Lysine degradation - Triplophysa dalaica
KEGG pathway tdw00310
Class: Metabolism > Amino acid metabolism

## Modules complete in this genome
- Lysine degradation, lysine => saccharopine => acetoacetyl-CoA (M00032)
